Glycogen biosynthesis in Stutzerimonas stutzeri ATCC 17588 = LMG 11199

Class: Glycan biosynthesis. Proteins placed by automatic annotation (unreviewed entries).

Member: starch synthase (EC 2.4.1.21). Genes: glgA (PSTAB_2025, F8HAQ6)
  [(1->4)-alpha-D-glucosyl](n) + ADP-alpha-D-glucose = [(1->4)-alpha-D-glucosyl](n+1) + ADP + H(+) [RHEA:18189]
Other members. Genes: glgB (PSTAB_2040, F8HAS1)
